Organism: Thellungiella parvula
Source: TparvulaCyc enzyme list, placed on PMN pathways by enzyme name (computationally predicted pathway/genome database)

Reaction steps:
1. H+ + AMP + H2O => IMP + ammonium (EC 3.5.4.17, 3.5.4.6)
   enzyme: AMP deaminase, encoded by TP4G20560
2. IMP + H2O + NAD+ <=> XMP + NADH + H+ (EC 1.1.1.205)
   enzyme: inosine 5'-monophosphate dehydrogenase, encoded by TP1G14530, TP5G34520
3. XMP + H2O => xanthosine + phosphate (EC 3.1.3.5)
   no enzyme is linked to this step in the database
4. xanthosine + H2O => D-ribofuranose + xanthine (EC 3.2.2.1)
   no enzyme is linked to this step in the database
5. IMP + H2O => inosine + phosphate (EC 3.1.3.99, 3.1.3.5)
   no enzyme is linked to this step in the database
   follows step 1
6. inosine + H2O => D-ribofuranose + hypoxanthine (EC 3.2.2.2)
   enzyme: inosine nucleosidase, encoded by TP6G25500, TP6G25510, TP4G18550, TP1G04470
7. hypoxanthine + NAD+ + H2O => xanthine + NADH + H+ (EC 1.17.1.4)
   enzyme: hypoxanthine hydroxylase, encoded by TP7G32650
8. xanthine + NAD+ + H2O <=> urate + NADH + H+ (EC 1.17.1.4)
   enzyme: xanthine:NAD+ oxidoreductase, encoded by TP7G32650
   follows step 4

Genes (8): TP4G20560, TP1G14530, TP5G34520, TP6G25500, TP6G25510, TP4G18550, TP1G04470, TP7G32650

The pathway described above is: adenosine nucleotides degradation I

Identifier: PWY-6596
Synonyms: purine nucleotide catabolism
Pathway class: Adenosine Nucleotide Degradation
Part of: purine nucleotides degradation I (plants)
Evidence in the reference record: computational

Summary (from the reference record of this pathway):
General Background The distinction between nucleoside degradation and salvage is not always straight forward. A general rule is that degradation pathways start with the nucleotide forms and convert them to simpler forms, eventually leading to complete mineralization, while salvage pathways start with either the nucleoside or the free base form, and convert those to the nucleotide forms. Nucleotide recycling is achieved by a combination of both types - a nucleotide is partially degraded via a degradation pathway, but the products are shuttled into a salvage pathway rather then towrds complete mineralization. About This Pathway In most plants, purine nucleotides are completely degraded to CO2 and ammonia via the ureides S-allantoin and allantoate. This degradation proceeds via the intermediates xanthine and urate. The initial step of AMP degradation is the conversion of AMP to IMP, which is converted to xanthine in two alternative routes, via xanthosine or hypoxanthine. The product of this pathway, urate, is converted to to S-allantoin as described in urate degradation to allantoin. The plant pathway is very similar to that found in mammals. However, mammals do not have the enzyme guanosine deaminase (EC 3.5.4.15) [PMID 14725335] (see purine nucleotides degradation II (aerobic)).
